Target: Rsbn1
Organism: Mus musculus (translated from human by orthology)
Identifier: Q80T69
Protein name: Lysine-specific demethylase 9

Regulation collected from pathway and interaction resources:
1. Prkaca (cAMP-dependent protein kinase catalytic subunit alpha) acts on Rsbn1 [HPRD, PhosphoPoint; PMID 14724137]
2. Signalling regulators without a cited paper, each activates Rsbn1: Gsk3a, Gsk3b [Wang]
3. Ar (Androgen receptor) regulates transcription of Rsbn1 [HTRIdb; PMID 20610535]
4. Foxp3 (Forkhead box protein P3) regulates transcription of Rsbn1 [HTRIdb; PMID 20554955]